Clusters of the STRING functional association network
Organism: Pseudomonas aeruginosa

Mixed, incl. Siroheme decarboxylase , AsnC-like ligand binding domain, and Cytochrome cd1-nitrite reductase, C-terminal domain superfamily: nirN (Probable c-type cytochrome); PA0510 (Probable uroporphyrin-III c-methyltransferase); nirJ (Heme d1 biosynthesis protein NirJ); nirH (Conserved hypothetical protein); nirG (Probable transcriptional regulator); nirL (Heme d1 biosynthesis protein NirL); nirD-2 (Probable transcriptional regulator); nirF (Heme d1 biosynthesis protein NirF); nirC (Probable c-type cytochrome precursor); nirM (Cytochrome c-551 precursor); nirS (Nitrite reductase precursor); nirQ (Regulatory protein NirQ); PA0521 (Probable cytochrome c oxidase subunit); norC (Nitric-oxide reductase subunit C); norB (Nitric-oxide reductase subunit B); PA0525 (Probable dinitrification protein NorD); nosR (Regulatory protein NosR); nosZ (Nitrous-oxide reductase precursor); nosD (NosD protein); nosF (NosF protein); nosY (NosY protein); nosL (NosL protein)
Mixed, incl. Oxidoreductase activity, acting on other nitrogenous compounds as donors, cytochrome as acceptor, and Parallel beta-helix repeat: nirS (Nitrite reductase precursor); nirQ (Regulatory protein NirQ); PA0521 (Probable cytochrome c oxidase subunit); norC (Nitric-oxide reductase subunit C); norB (Nitric-oxide reductase subunit B); PA0525 (Probable dinitrification protein NorD); nosR (Regulatory protein NosR); nosZ (Nitrous-oxide reductase precursor); nosD (NosD protein); nosF (NosF protein); nosY (NosY protein); nosL (NosL protein)
Oxidoreductase activity, acting on other nitrogenous compounds as donors, cytochrome as acceptor, and ATPase, dynein-related, AAA domain: nirS (Nitrite reductase precursor); nirQ (Regulatory protein NirQ); norC (Nitric-oxide reductase subunit C); norB (Nitric-oxide reductase subunit B); PA0525 (Probable dinitrification protein NorD)
Mixed, incl. Copper centre Cu(A), and Parallel beta-helix repeat: nosR (Regulatory protein NosR); nosZ (Nitrous-oxide reductase precursor); nosD (NosD protein); nosF (NosF protein); nosY (NosY protein); nosL (NosL protein)
Siroheme decarboxylase , AsnC-like ligand binding domain, and Cytochrome cd1-nitrite reductase, C-terminal domain superfamily: nirN (Probable c-type cytochrome); PA0510 (Probable uroporphyrin-III c-methyltransferase); nirJ (Heme d1 biosynthesis protein NirJ); nirH (Conserved hypothetical protein); nirG (Probable transcriptional regulator); nirL (Heme d1 biosynthesis protein NirL); nirD-2 (Probable transcriptional regulator); nirF (Heme d1 biosynthesis protein NirF); nirC (Probable c-type cytochrome precursor); nirM (Cytochrome c-551 precursor)
Siroheme decarboxylase , AsnC-like ligand binding domain, and Coenzyme PQQ synthesis protein E-like: nirN (Probable c-type cytochrome); nirJ (Heme d1 biosynthesis protein NirJ); nirH (Conserved hypothetical protein); nirG (Probable transcriptional regulator); nirL (Heme d1 biosynthesis protein NirL)
Mixed, incl. PDZ domain 6, and Uridylate kinase activity: PA3649 (Conserved hypothetical protein); cdsA (Phosphatidate cytidylyltransferase); uppS (Undecaprenyl pyrophosphate synthetase); frr (Ribosome recycling factor); pyrH (Uridylate kinase); tsf (Elongation factor Ts)
Nitrate metabolic process, and Molybdenum cofactor biosynthesis: dnr (Transcriptional regulator Dnr); PA0660 (Hypothetical protein); moaA2 (Molybdopterin biosynthetic protein A2); anr (Transcriptional regulator Anr); PA1779 (Assimilatory nitrate reductase); nirD (Assimilatory nitrite reductase small subunit); nirB (Assimilatory nitrite reductase large subunit); nasA (Nitrate transporter); moeA2 (Molybdenum cofactor biosynthesis protein A2); moaB2 (Molybdopterin biosynthetic protein B2); mobA (Molybdopterin-guanine dinucleotide biosynthesis protein MobA); moaA1 (Molybdopterin biosynthetic protein A1); PA3871 (Probable peptidyl-prolyl cis-trans isomerase, PpiC-type); narI (Respiratory nitrate reductase gamma chain); narJ (Respiratory nitrate reductase delta chain); narH (Respiratory nitrate reductase beta chain); narG (Respiratory nitrate reductase alpha chain); narK2 (Nitrite extrusion protein 2); narK1 (Nitrite extrusion protein 1); narX (Two-component sensor NarX); narL (Two-component response regulator NarL); moeA1 (Molybdenum cofactor biosynthetic protein A1); moaB1 (Molybdopterin biosynthetic protein B1); moaE (Molybdopterin converting factor, large subunit); moaD (Molybdopterin converting factor, small subunit); moaC (Molybdopterin biosynthetic protein C); nmoA (Hypothetical protein)
Nitrate metabolic process, and Nitronate monooxygenase: PA0660 (Hypothetical protein); PA1779 (Assimilatory nitrate reductase); nirD (Assimilatory nitrite reductase small subunit); nirB (Assimilatory nitrite reductase large subunit); nasA (Nitrate transporter); moaA1 (Molybdopterin biosynthetic protein A1); PA3871 (Probable peptidyl-prolyl cis-trans isomerase, PpiC-type); narI (Respiratory nitrate reductase gamma chain); narJ (Respiratory nitrate reductase delta chain); narH (Respiratory nitrate reductase beta chain); narG (Respiratory nitrate reductase alpha chain); narK2 (Nitrite extrusion protein 2); narK1 (Nitrite extrusion protein 1); nmoA (Hypothetical protein)
Nitrate reductase complex, and Nitrate import: narI (Respiratory nitrate reductase gamma chain); narJ (Respiratory nitrate reductase delta chain); narH (Respiratory nitrate reductase beta chain); narG (Respiratory nitrate reductase alpha chain); narK2 (Nitrite extrusion protein 2); narK1 (Nitrite extrusion protein 1)
Nitrite reductase [NAD(P)H] activity, and Nitronate monooxygenase: PA0660 (Hypothetical protein); PA1779 (Assimilatory nitrate reductase); nirD (Assimilatory nitrite reductase small subunit); nirB (Assimilatory nitrite reductase large subunit); nasA (Nitrate transporter); nmoA (Hypothetical protein)
Molybdenum cofactor biosynthesis: moeA1 (Molybdenum cofactor biosynthetic protein A1); moaB1 (Molybdopterin biosynthetic protein B1); moaE (Molybdopterin converting factor, large subunit); moaD (Molybdopterin converting factor, small subunit); moaC (Molybdopterin biosynthetic protein C)
Mixed, incl. Methyltransferase domain, and Virulence: anvM (Conserved hypothetical protein); PA3881 (Hypothetical protein); PA3882 (Hypothetical protein); PA3883 (Probable short-chain dehydrogenase); PA3884 (Hypothetical protein)
Mixed, incl. Selenium, and Formate oxidation: PA0243 (Probable transcriptional regulator); PA1115 (Hypothetical protein); selD (Selenophosphate synthetase); selU (Conserved hypothetical protein); PA1993 (Probable major facilitator superfamily (MFS) transporter); PA2713 (Conserved hypothetical protein); PA2714 (Probable molybdopterin oxidoreductase); PA2715 (Probable ferredoxin); selA (L-seryl-tRNA(ser) selenium transferase); fdhE (FdhE protein); fdnI (Nitrate-inducible formate dehydrogenase, gamma subunit); fdnH (Nitrate-inducible formate dehydrogenase, beta subunit); fdnG (Formate dehydrogenase-O, major subunit); selO (Conserved hypothetical protein); fdhD (Conserved hypothetical protein); PA5181 (Probable oxidoreductase)
Selenium, and Formate oxidation: selD (Selenophosphate synthetase); selA (L-seryl-tRNA(ser) selenium transferase); fdhE (FdhE protein); fdnI (Nitrate-inducible formate dehydrogenase, gamma subunit); fdnH (Nitrate-inducible formate dehydrogenase, beta subunit); fdnG (Formate dehydrogenase-O, major subunit)
Mixed, incl. 3Fe-4S, and Molybdopterin oxidoreductase, prokaryotic, conserved site: PA0243 (Probable transcriptional regulator); PA1115 (Hypothetical protein); PA1993 (Probable major facilitator superfamily (MFS) transporter); PA2713 (Conserved hypothetical protein); PA2714 (Probable molybdopterin oxidoreductase); PA2715 (Probable ferredoxin)
Mixed, incl. UspA, and Alcohol dehydrogenase, zinc-type, conserved site: PA0200 (Hypothetical protein); PA1076 (Hypothetical protein); PA1414 (Hypothetical protein); PA1429 (Probable cation-transporting P-type ATPase); PA1647 (Probable sulfate transporter); PA1673 (Hypothetical protein); PA1746 (Hypothetical protein); PA1789 (Hypothetical protein); PA2119 (Alcohol dehydrogenase (Zn-dependent)); PA2126 (Conserved hypothetical protein); PA2127 (Conserved hypothetical protein); PA2275 (Probable alcohol dehydrogenase (Zn-dependent)); PA2501 (Hypothetical protein); PA2558 (Probable transport protein); PA2752 (Conserved hypothetical protein); PA2753 (Hypothetical protein); PA2754 (Conserved hypothetical protein); PA2805 (Hypothetical protein); PA3017 (Conserved hypothetical protein); PA3309 (Conserved hypothetical protein); PA3572 (Hypothetical protein); PA3839 (Probable sodium:sulfate symporter); PA4328 (Hypothetical protein); PA4348 (Conserved hypothetical protein); PA4352 (Conserved hypothetical protein); PA4517 (Conserved hypothetical protein); PA4577 (Hypothetical protein); ccpR (Cytochrome c551 peroxidase precursor); PA4611 (Hypothetical protein); PA4635 (Conserved hypothetical protein); PA4822 (Hypothetical protein); PA4823 (Hypothetical protein); PA4824 (Hypothetical protein); mgtA (Mg(2+) transport ATPase, P-type 2); PA4826 (Hypothetical protein); PA4870 (Conserved hypothetical protein); azu (Azurin precursor); PA5027 (Hypothetical protein); PA5230 (Probable permease of ABC transporter); PA5231 (Probable ATP-binding/permease fusion ABC transporter); PA5232 (Conserved hypothetical protein); adhA (Alcohol dehydrogenase); PA5475 (Hypothetical protein); PA5494 (Hypothetical protein)
Mixed, incl. UspA, and Alcohol dehydrogenase, zinc-type, conserved site: PA0200 (Hypothetical protein); PA1076 (Hypothetical protein); PA1414 (Hypothetical protein); PA1647 (Probable sulfate transporter); PA1673 (Hypothetical protein); PA1746 (Hypothetical protein); PA1789 (Hypothetical protein); PA2119 (Alcohol dehydrogenase (Zn-dependent)); PA2126 (Conserved hypothetical protein); PA2127 (Conserved hypothetical protein); PA2275 (Probable alcohol dehydrogenase (Zn-dependent)); PA2501 (Hypothetical protein); PA2752 (Conserved hypothetical protein); PA2753 (Hypothetical protein); PA2754 (Conserved hypothetical protein); PA2805 (Hypothetical protein); PA3017 (Conserved hypothetical protein); PA3309 (Conserved hypothetical protein); PA3572 (Hypothetical protein); PA3839 (Probable sodium:sulfate symporter); PA4328 (Hypothetical protein); PA4348 (Conserved hypothetical protein); PA4352 (Conserved hypothetical protein); PA4517 (Conserved hypothetical protein); PA4577 (Hypothetical protein); ccpR (Cytochrome c551 peroxidase precursor); PA4611 (Hypothetical protein); PA4870 (Conserved hypothetical protein); azu (Azurin precursor); PA5027 (Hypothetical protein); PA5230 (Probable permease of ABC transporter); PA5231 (Probable ATP-binding/permease fusion ABC transporter); PA5232 (Conserved hypothetical protein); adhA (Alcohol dehydrogenase); PA5475 (Hypothetical protein); PA5494 (Hypothetical protein)
Mixed, incl. UspA, and Alcohol dehydrogenase, zinc-type, conserved site: PA0200 (Hypothetical protein); PA1076 (Hypothetical protein); PA1414 (Hypothetical protein); PA1673 (Hypothetical protein); PA1746 (Hypothetical protein); PA1789 (Hypothetical protein); PA2119 (Alcohol dehydrogenase (Zn-dependent)); PA2275 (Probable alcohol dehydrogenase (Zn-dependent)); PA2501 (Hypothetical protein); PA2805 (Hypothetical protein); PA3017 (Conserved hypothetical protein); PA3309 (Conserved hypothetical protein); PA3572 (Hypothetical protein); PA4328 (Hypothetical protein); PA4348 (Conserved hypothetical protein); PA4352 (Conserved hypothetical protein); PA4577 (Hypothetical protein); ccpR (Cytochrome c551 peroxidase precursor); PA4611 (Hypothetical protein); PA4870 (Conserved hypothetical protein); azu (Azurin precursor); PA5027 (Hypothetical protein); adhA (Alcohol dehydrogenase); PA5475 (Hypothetical protein); PA5494 (Hypothetical protein)
Mixed, incl. UspA, and Alcohol dehydrogenase, zinc-type, conserved site: PA0200 (Hypothetical protein); PA1414 (Hypothetical protein); PA1673 (Hypothetical protein); PA1746 (Hypothetical protein); PA1789 (Hypothetical protein); PA2119 (Alcohol dehydrogenase (Zn-dependent)); PA2275 (Probable alcohol dehydrogenase (Zn-dependent)); PA3017 (Conserved hypothetical protein); PA3309 (Conserved hypothetical protein); PA3572 (Hypothetical protein); PA4328 (Hypothetical protein); PA4348 (Conserved hypothetical protein); PA4352 (Conserved hypothetical protein); PA4577 (Hypothetical protein); PA4870 (Conserved hypothetical protein); PA5027 (Hypothetical protein); adhA (Alcohol dehydrogenase); PA5475 (Hypothetical protein)
Mixed, incl. UspA, and Macro domain: PA0200 (Hypothetical protein); PA1414 (Hypothetical protein); PA1673 (Hypothetical protein); PA1746 (Hypothetical protein); PA1789 (Hypothetical protein); PA3017 (Conserved hypothetical protein); PA3309 (Conserved hypothetical protein); PA3572 (Hypothetical protein); PA4328 (Hypothetical protein); PA4348 (Conserved hypothetical protein); PA4352 (Conserved hypothetical protein); PA5027 (Hypothetical protein); PA5475 (Hypothetical protein)
Mixed, incl. Macro domain, and Gas transport: PA0200 (Hypothetical protein); PA1414 (Hypothetical protein); PA1673 (Hypothetical protein); PA1746 (Hypothetical protein); PA3572 (Hypothetical protein); PA4348 (Conserved hypothetical protein); PA5475 (Hypothetical protein)
RNA polymerase, and Sigma-70 factor, region 1.2: rpoH (Sigma factor RpoH); rpoD (Sigma factor RpoD); rpoC (DNA-directed RNA polymerase beta* chain); rpoB (DNA-directed RNA polymerase beta chain); rpoZ (RNA polymerase omega subunit)
UspA: PA1789 (Hypothetical protein); PA3309 (Conserved hypothetical protein); PA4328 (Hypothetical protein); PA4352 (Conserved hypothetical protein); PA5027 (Hypothetical protein)
Protein of unknown function DUF5064, and Coiled coil: PA1076 (Hypothetical protein); PA2501 (Hypothetical protein); PA2805 (Hypothetical protein); PA4611 (Hypothetical protein); PA5494 (Hypothetical protein)
Mixed, incl. ABC-2 family transporter protein, and ParB/Sulfiredoxin: PA2126 (Conserved hypothetical protein); PA2127 (Conserved hypothetical protein); PA4517 (Conserved hypothetical protein); PA5230 (Probable permease of ABC transporter); PA5231 (Probable ATP-binding/permease fusion ABC transporter); PA5232 (Conserved hypothetical protein)
Mixed, incl. Na+/Pi-cotransporter, and Cation transport ATPase (P-type): PA4822 (Hypothetical protein); PA4823 (Hypothetical protein); PA4824 (Hypothetical protein); mgtA (Mg(2+) transport ATPase, P-type 2); PA4826 (Hypothetical protein)
Oxidative phosphorylation, and Peptidase M16, N-terminal: coxB (Cytochrome c oxidase, subunit II); coxA (Cytochrome c oxidase, subunit I); PA0107 (Conserved hypothetical protein); coIII (Cytochrome c oxidase, subunit III); PA0110 (Hypothetical protein); PA0111 (Hypothetical protein); PA0112 (Hypothetical protein); cyoE1 (Probable cytochrome c oxidase assembly factor); senC (SenC); PA0333 (Hypothetical protein); fdx1 (Ferredoxin (4Fe-4S)); PA0371 (Hypothetical protein); PA0372 (Probable zinc protease); PA0953 (Probable thioredoxin); PA1190 (Conserved hypothetical protein); cyoA (Cytochrome o ubiquinol oxidase subunit II); cyoB (Cytochrome o ubiquinol oxidase subunit I); cyoC (Cytochrome o ubiquinol oxidase subunit III); cyoD (Cytochrome o ubiquinol oxidase subunit IV); cyoE (Cytochrome o ubiquinol oxidase protein CyoE); nuoA1 (Probable NADH-ubiquinone/plastoquinone oxidoreductase); nuoA (NADH dehydrogenase I chain A); nuoB (NADH dehydrogenase I chain B); nuoD (NADH dehydrogenase I chain C,D); nuoE (NADH dehydrogenase I chain E); nuoF (NADH dehydrogenase I chain F); nuoG (NADH dehydrogenase I chain G); nuoH (NADH dehydrogenase I chain H); nuoI (NADH Dehydrogenase I chain I); nuoJ (NADH dehydrogenase I chain J); nuoK (NADH dehydrogenase I chain K); nuoL (NADH dehydrogenase I chain L); nuoM (NADH dehydrogenase I chain M); nuoN (NADH dehydrogenase I chain N); PA3785 (Conserved hypothetical protein); PA4429 (Probable cytochrome c1 precursor); PA4430 (Probable cytochrome b); PA4431 (Probable iron-sulfur protein); PA5474 (Probable metalloprotease)
Quinone, and Cytochrome bo3 ubiquinol oxidase activity: PA0333 (Hypothetical protein); fdx1 (Ferredoxin (4Fe-4S)); PA0371 (Hypothetical protein); PA0372 (Probable zinc protease); cyoA (Cytochrome o ubiquinol oxidase subunit II); cyoB (Cytochrome o ubiquinol oxidase subunit I); cyoC (Cytochrome o ubiquinol oxidase subunit III); cyoD (Cytochrome o ubiquinol oxidase subunit IV); cyoE (Cytochrome o ubiquinol oxidase protein CyoE); nuoA1 (Probable NADH-ubiquinone/plastoquinone oxidoreductase); nuoA (NADH dehydrogenase I chain A); nuoB (NADH dehydrogenase I chain B); nuoD (NADH dehydrogenase I chain C,D); nuoE (NADH dehydrogenase I chain E); nuoF (NADH dehydrogenase I chain F); nuoG (NADH dehydrogenase I chain G); nuoH (NADH dehydrogenase I chain H); nuoI (NADH Dehydrogenase I chain I); nuoJ (NADH dehydrogenase I chain J); nuoK (NADH dehydrogenase I chain K); nuoL (NADH dehydrogenase I chain L); nuoM (NADH dehydrogenase I chain M); nuoN (NADH dehydrogenase I chain N); PA4429 (Probable cytochrome c1 precursor); PA4430 (Probable cytochrome b); PA4431 (Probable iron-sulfur protein); PA5474 (Probable metalloprotease)
Quinone, and Peptidase M16, N-terminal: PA0333 (Hypothetical protein); fdx1 (Ferredoxin (4Fe-4S)); PA0371 (Hypothetical protein); PA0372 (Probable zinc protease); nuoA1 (Probable NADH-ubiquinone/plastoquinone oxidoreductase); nuoA (NADH dehydrogenase I chain A); nuoB (NADH dehydrogenase I chain B); nuoD (NADH dehydrogenase I chain C,D); nuoE (NADH dehydrogenase I chain E); nuoF (NADH dehydrogenase I chain F); nuoG (NADH dehydrogenase I chain G); nuoH (NADH dehydrogenase I chain H); nuoI (NADH Dehydrogenase I chain I); nuoJ (NADH dehydrogenase I chain J); nuoK (NADH dehydrogenase I chain K); nuoL (NADH dehydrogenase I chain L); nuoM (NADH dehydrogenase I chain M); nuoN (NADH dehydrogenase I chain N); PA4429 (Probable cytochrome c1 precursor); PA4430 (Probable cytochrome b); PA4431 (Probable iron-sulfur protein); PA5474 (Probable metalloprotease)
Quinone: nuoB (NADH dehydrogenase I chain B); nuoD (NADH dehydrogenase I chain C,D); nuoE (NADH dehydrogenase I chain E); nuoG (NADH dehydrogenase I chain G); nuoH (NADH dehydrogenase I chain H); nuoI (NADH Dehydrogenase I chain I); nuoJ (NADH dehydrogenase I chain J); nuoK (NADH dehydrogenase I chain K); nuoL (NADH dehydrogenase I chain L); nuoM (NADH dehydrogenase I chain M); nuoN (NADH dehydrogenase I chain N)
Ubiquinol-cytochrome-c reductase activity, and Peptidase M16, N-terminal: PA0371 (Hypothetical protein); PA0372 (Probable zinc protease); PA4429 (Probable cytochrome c1 precursor); PA4430 (Probable cytochrome b); PA4431 (Probable iron-sulfur protein)
Cytochrome bo3 ubiquinol oxidase activity: cyoA (Cytochrome o ubiquinol oxidase subunit II); cyoB (Cytochrome o ubiquinol oxidase subunit I); cyoC (Cytochrome o ubiquinol oxidase subunit III); cyoD (Cytochrome o ubiquinol oxidase subunit IV); cyoE (Cytochrome o ubiquinol oxidase protein CyoE)
Mixed, incl. Copper, and Redoxin: coxB (Cytochrome c oxidase, subunit II); coxA (Cytochrome c oxidase, subunit I); PA0107 (Conserved hypothetical protein); coIII (Cytochrome c oxidase, subunit III); PA0110 (Hypothetical protein); PA0111 (Hypothetical protein); PA0112 (Hypothetical protein); cyoE1 (Probable cytochrome c oxidase assembly factor); senC (SenC); PA0953 (Probable thioredoxin); PA1190 (Conserved hypothetical protein); PA3785 (Conserved hypothetical protein)
Mixed, incl. Copper, and Heme O metabolic process: coxB (Cytochrome c oxidase, subunit II); coxA (Cytochrome c oxidase, subunit I); PA0107 (Conserved hypothetical protein); coIII (Cytochrome c oxidase, subunit III); PA0112 (Hypothetical protein); cyoE1 (Probable cytochrome c oxidase assembly factor)
Mixed, incl. Cytochrome-c oxidase activity, and 4Fe-4S dicluster domain: PA1547 (Hypothetical protein); PA1548 (Conserved hypothetical protein); PA1549 (Probable cation-transporting P-type ATPase); PA1550 (Hypothetical protein); PA1551 (Probable ferredoxin); ccoP1 (Cytochrome c oxidase, cbb3-type, CcoP subunit); ccoQ1 (Cytochrome c oxidase, cbb3-type, CcoQ subunit); ccoO1 (Cytochrome c oxidase, cbb3-type, CcoO subunit); ccoN1 (Cytochrome c oxidase, cbb3-type, CcoN subunit); ccoP2 (Cytochrome c oxidase, cbb3-type, CcoP subunit); ccoQ2 (Cytochrome c oxidase, cbb3-type, CcoQ subunit); ccoO2 (Cytochrome c oxidase, cbb3-type, CcoO subunit); ccoN2 (Cytochrome c oxidase, cbb3-type, CcoN subunit); PA1854 (Conserved hypothetical protein); PA1855 (Hypothetical protein); PA1856 (Probable cytochrome oxidase subunit); PA4129 (Hypothetical protein); PA4130 (Probable sulfite or nitrite reductase); PA4131 (Probable iron-sulfur protein); PA4132 (Conserved hypothetical protein); PA4133 (Cytochrome c oxidase subunit (cbb3-type)); PA4134 (Hypothetical protein)
Cytochrome-c oxidase activity, and Cbb3-type cytochrome oxidase component: PA1547 (Hypothetical protein); PA1548 (Conserved hypothetical protein); PA1549 (Probable cation-transporting P-type ATPase); PA1550 (Hypothetical protein); PA1551 (Probable ferredoxin); ccoP1 (Cytochrome c oxidase, cbb3-type, CcoP subunit); ccoQ1 (Cytochrome c oxidase, cbb3-type, CcoQ subunit); ccoO1 (Cytochrome c oxidase, cbb3-type, CcoO subunit); ccoN1 (Cytochrome c oxidase, cbb3-type, CcoN subunit); ccoP2 (Cytochrome c oxidase, cbb3-type, CcoP subunit); ccoQ2 (Cytochrome c oxidase, cbb3-type, CcoQ subunit); ccoO2 (Cytochrome c oxidase, cbb3-type, CcoO subunit); ccoN2 (Cytochrome c oxidase, cbb3-type, CcoN subunit)
Cytochrome-c oxidase activity, and Cbb3-type cytochrome oxidase component: ccoP1 (Cytochrome c oxidase, cbb3-type, CcoP subunit); ccoQ1 (Cytochrome c oxidase, cbb3-type, CcoQ subunit); ccoO1 (Cytochrome c oxidase, cbb3-type, CcoO subunit); ccoN1 (Cytochrome c oxidase, cbb3-type, CcoN subunit); ccoP2 (Cytochrome c oxidase, cbb3-type, CcoP subunit); ccoQ2 (Cytochrome c oxidase, cbb3-type, CcoQ subunit); ccoO2 (Cytochrome c oxidase, cbb3-type, CcoO subunit); ccoN2 (Cytochrome c oxidase, cbb3-type, CcoN subunit)
Mixed, incl. Copper ion transport, and 4Fe-4S dicluster domain: PA1547 (Hypothetical protein); PA1548 (Conserved hypothetical protein); PA1549 (Probable cation-transporting P-type ATPase); PA1550 (Hypothetical protein); PA1551 (Probable ferredoxin)
Mixed, incl. 4Fe-4S dicluster domain, and Uncharacterised conserved protein UCP030820: PA4129 (Hypothetical protein); PA4130 (Probable sulfite or nitrite reductase); PA4131 (Probable iron-sulfur protein); PA4132 (Conserved hypothetical protein); PA4133 (Cytochrome c oxidase subunit (cbb3-type))
